Fatty acid beta-oxidation in Crypturellus undulatus

Class: Lipid metabolism. Proteins placed by automatic annotation (unreviewed entries).

Member: carnitine O-palmitoyltransferase (EC 2.3.1.21). Genes: Cpt1a (CRYUND_R08348, A0A7K4LMK8)
  (R)-carnitine + hexadecanoyl-CoA = O-hexadecanoyl-(R)-carnitine + CoA [RHEA:12661]
Member: carnitine O-palmitoyltransferase (EC 2.3.1.21); carnitine O-octanoyltransferase (EC 2.3.1.137). Genes: Cpt2_1 (CRYUND_R08841, A0A7K4L8J2)
  (R)-carnitine + hexadecanoyl-CoA = O-hexadecanoyl-(R)-carnitine + CoA [RHEA:12661]
  octanoyl-CoA + (R)-carnitine = O-octanoyl-(R)-carnitine + CoA [RHEA:17177]
  4,8-dimethylnonanoyl-CoA + (R)-carnitine = O-4,8-dimethylnonanoyl-(R)-carnitine + CoA [RHEA:44860]
  tetradecanoyl-CoA + (R)-carnitine = O-tetradecanoyl-(R)-carnitine + CoA [RHEA:44832]
  (R)-carnitine + (9Z)-octadecenoyl-CoA = O-(9Z)-octadecenoyl-(R)-carnitine + CoA [RHEA:44856]
  (5Z)-tetradecenoyl-CoA + (R)-carnitine = O-(5Z)-tetradecenoyl-(R)-carnitine + CoA [RHEA:44852]
  eicosanoyl-CoA + (R)-carnitine = O-eicosanoyl-(R)-carnitine + CoA [RHEA:44844]
  (9Z)-tetradecenoyl-CoA + (R)-carnitine = O-(9Z)-tetradecenoyl-(R)-carnitine + CoA [RHEA:44848]
  dodecanoyl-CoA + (R)-carnitine = O-dodecanoyl-R-carnitine + CoA [RHEA:40279]
  decanoyl-CoA + (R)-carnitine = O-decanoyl-(R)-carnitine + CoA [RHEA:44828]
  (R)-carnitine + octadecanoyl-CoA = O-octadecanoyl-(R)-carnitine + CoA [RHEA:44840]
Member: enoyl-CoA hydratase (EC 4.2.1.17); long-chain-3-hydroxyacyl-CoA dehydrogenase (EC 1.1.1.211). Genes: Hadha (CRYUND_R14285, A0A7K4M1P2)
  a (3S)-3-hydroxyacyl-CoA = a (2E)-enoyl-CoA + H2O [RHEA:16105]
  a 4-saturated-(3S)-3-hydroxyacyl-CoA = a (3E)-enoyl-CoA + H2O [RHEA:20724]
  (3S)-hydroxyhexadecanoyl-CoA + NAD(+) = 3-oxohexadecanoyl-CoA + NADH + H(+) [RHEA:31159]
  (3S)-hydroxydecanoyl-CoA + NAD(+) = 3-oxodecanoyl-CoA + NADH + H(+) [RHEA:31187]
  (3S)-hydroxyoctanoyl-CoA + NAD(+) = 3-oxooctanoyl-CoA + NADH + H(+) [RHEA:31195]
  (3S)-hydroxyhexadecanoyl-CoA = (2E)-hexadecenoyl-CoA + H2O [RHEA:31163]
  (3S)-3-hydroxydodecanoyl-CoA = (2E)-dodecenoyl-CoA + H2O [RHEA:31075]
  (3S)-hydroxytetradecanoyl-CoA + NAD(+) = 3-oxotetradecanoyl-CoA + NADH + H(+) [RHEA:31167]
  (3S)-3-hydroxydodecanoyl-CoA + NAD(+) = 3-oxododecanoyl-CoA + NADH + H(+) [RHEA:31179]
  (3S)-hydroxyoctanoyl-CoA = (2E)-octenoyl-CoA + H2O [RHEA:31199]
  1'-[1,2-di-(9Z,12Z-octadecadienoyl)-sn-glycero-3-phospho]-3'-[1-(9Z,12Z-octadecadienoyl)-sn-glycero-3-phospho]-glycerol + (9Z)-octadecenoyl-CoA = 1'-[1,2-di-(9Z,12Z-octadecadienoyl)-sn-glycero-3-phospho]-3'-[1-(9Z,12Z-octadecadienoyl)-2-(9Z-octadecenoyl)-sn-glycero-3-phospho]-glycerol + CoA [RHEA:43676]
  1'-[1,2-di-(9Z,12Z-octadecadienoyl)-sn-glycero-3-phospho]-3'-[1-(9Z,12Z-octadecadienoyl)-sn-glycero-3-phospho]-glycerol + hexadecanoyl-CoA = 1'-[1,2-di-(9Z,12Z-octadecadienoyl)-sn-glycero-3-phospho]-3'-[1-(9Z,12Z-octadecadienoyl)-2-hexadecanoyl-sn-glycero-3-phospho]-glycerol + CoA [RHEA:43680]
  1'-[1,2-di-(9Z,12Z-octadecadienoyl)-sn-glycero-3-phospho]-3'-[1-(9Z,12Z-octadecadienoyl)-sn-glycero-3-phospho]-glycerol + (9Z,12Z)-octadecadienoyl-CoA = 1',3'-bis-[1,2-di-(9Z,12Z-octadecadienoyl)-sn-glycero-3-phospho]-glycerol + CoA [RHEA:43672]
  a long-chain (3S)-3-hydroxy fatty acyl-CoA + NAD(+) = a long-chain 3-oxo-fatty acyl-CoA + NADH + H(+) [RHEA:52656]
Member: carnitine O-octanoyltransferase (EC 2.3.1.137). Genes: Crot (CRYUND_R00204, A0A7K4LI92)
  octanoyl-CoA + (R)-carnitine = O-octanoyl-(R)-carnitine + CoA [RHEA:17177]
  4,8-dimethylnonanoyl-CoA + (R)-carnitine = O-4,8-dimethylnonanoyl-(R)-carnitine + CoA [RHEA:44860]
Member. Genes: Crat_1 (CRYUND_R04067, A0A7K4M4X3)
  4,8-dimethylnonanoyl-CoA + (R)-carnitine = O-4,8-dimethylnonanoyl-(R)-carnitine + CoA [RHEA:44860]
